# Ribosome - Nocardioides daphniae
KEGG pathway ndp03010
Organism: Nocardioides daphniae (Prokaryotes > Bacteria > Actinomycetota > Nocardioides)
The steps and any description are KEGG's general ones. This genome's genes are matched to them by orthology.
Class: Genetic Information Processing > Translation

## Genes
E2C04_07270: 30S ribosomal protein S1 [K02945]
rpsB (E2C04_06260): 30S ribosomal protein S2 [K02967]
rpsC (E2C04_13950): 30S ribosomal protein S3 [K02982]
E2C04_13895: 30S ribosomal protein S5 [K02988]
E2C04_17305: 30S ribosomal protein S6 [K02990]
rpsG (E2C04_14045): 30S ribosomal protein S7 [K02992]
rpsH (E2C04_13910): 30S ribosomal protein S8 [K02994]
rpsI (E2C04_13750): 30S ribosomal protein S9 [K02996]
rpsJ (E2C04_13985): 30S ribosomal protein S10 [K02946]
rpsK (E2C04_13850): 30S ribosomal protein S11 [K02948]
E2C04_14050: 30S ribosomal protein S12 [K02950]
rpsM (E2C04_13855): 30S ribosomal protein S13 [K02952]
E2C04_13915: type Z 30S ribosomal protein S14 [K02954]
rpsO (E2C04_06420): 30S ribosomal protein S15 [K02956]
E2C04_06190: 30S ribosomal protein S16 [K02959]
rpsQ (E2C04_13935): 30S ribosomal protein S17 [K02961]
rpsR (E2C04_17295): 30S ribosomal protein S18 [K02963]
rpsS (E2C04_13960): 30S ribosomal protein S19 [K02965]
E2C04_11660: 30S ribosomal protein S20 [K02968]
E2C04_15175: 50S ribosomal protein L1 [K02863]
rplB (E2C04_13965): 50S ribosomal protein L2 [K02886]
E2C04_13980: 50S ribosomal protein L3 [K02906]
rplD (E2C04_13975): 50S ribosomal protein L4 [K02926]
rplE (E2C04_13920): 50S ribosomal protein L5 [K02931]
E2C04_13905: 50S ribosomal protein L6 [K02933]
E2C04_15160: 50S ribosomal protein L7/L12 [K02935]
E2C04_17290: 50S ribosomal protein L9 [K02939]
E2C04_15165: 50S ribosomal protein L10 [K02864]
rplK (E2C04_15180): 50S ribosomal protein L11 [K02867]
rplN (E2C04_13930): 50S ribosomal protein L14 [K02874]
E2C04_13885: 50S ribosomal protein L15 [K02876]
rplP (E2C04_13945): 50S ribosomal protein L16 [K02878]
E2C04_13835: 50S ribosomal protein L17 [K02879]
E2C04_13900: 50S ribosomal protein L18 [K02881]
E2C04_06215: 50S ribosomal protein L19 [K02884]
rplT (E2C04_07860): 50S ribosomal protein L20 [K02887]
rplU (E2C04_05590): 50S ribosomal protein L21 [K02888]
E2C04_13955: 50S ribosomal protein L22 [K02890]
E2C04_13970: 50S ribosomal protein L23 [K02892]
E2C04_03835: 50S ribosomal protein L25/general stress protein Ctc [K02897]
E2C04_05595: 50S ribosomal protein L27 [K02899]
rpmB (E2C04_06060): 50S ribosomal protein L28 [K02902]
E2C04_13940: 50S ribosomal protein L29 [K02904]
rpmD (E2C04_13890): 50S ribosomal protein L30 [K02907]
rpmE (E2C04_11960): 50S ribosomal protein L31 [K02909]
E2C04_06090: 50S ribosomal protein L32 [K02911]
rpmG (E2C04_15240): 50S ribosomal protein L33 [K02913]
E2C04_17470: 50S ribosomal protein L34 [K02914]
rpmI (E2C04_07855): 50S ribosomal protein L35 [K02916]
rpmJ (E2C04_13860): 50S ribosomal protein L36 [K02919]
E2C04_07965: 16S ribosomal RNA [K01977]
E2C04_11400: 16S ribosomal RNA [K01977]
E2C04_13210: 16S ribosomal RNA [K01977]
E2C04_13205: 23S ribosomal RNA [K01980]
E2C04_07970: 23S ribosomal RNA [K01980]
E2C04_11395: 23S ribosomal RNA [K01980]
rrf (E2C04_07975): 5S ribosomal RNA [K01985]
rrf (E2C04_11390): 5S ribosomal RNA [K01985]
rrf (E2C04_13200): 5S ribosomal RNA [K01985]
